DUMP biosynthesis in Dethiosulfatarculus sandiegensis

Class: Pyrimidine metabolism. Proteins placed by automatic annotation (unreviewed entries).

Sub-pathway: dUMP from dCTP (dUTP route)
Step 2 of 2: dUTP diphosphatase (EC 3.6.1.23). Genes: dut (X474_24815, A0A0D2G9D7)
  dUTP + H2O = dUMP + diphosphate + H(+) [RHEA:10248]
